BDNF-TrkB signaling
Organism: Gallus gallus. WikiPathways WP3676.
This pathway was inferred from Homo sapiens pathway WP3676.gpml (WP3676_r139783) with a 87.0% conversion rate.
Classified as: signaling pathway; neuron; brain-derived neurotrophic factor signaling pathway

Brain-derived neurotrophic factor (BDNF) is an important neurotrophin for the regulation of synaptic activity. BDNF-TrkB signaling, TrkB being the receptor of BDNF, is involved in transcription, translation, and trafficking of proteins in the various stages of synaptic development and evidence indicates that it also plays a significant role in synaptic plasticity, the ability of synapses to strengthen or weaken over time. Synaptic plasticity has been associated with learning and memory development. These functions are carried out through three pathways: mitogen-activated protein kinase (MAPK), phospholipase CG (PLC/PLCG), and phosphatidylinositol 3-kinase (PI3K). Pi3K and MAPK have crucial roles in the protein translation and transport caused by synaptic activity. PLCG regulates intracellular levels of Ca²⁺, which drives gene transcription through cyclic AMP. Evidence strongly indicates that abnormal levels of BDNF leads to significant developmental and neurodegenerative diseases by disrupting neural development and function. An understanding of how the BDNF-TrkB pathway regulates synaptic activity and plasticity is essential to an understanding of how we can effectively treat genetic disruptions of this pathway that lead to terrible neurodevelopmental diseases.

Proteins on this pathway have targeted assays available via the CPTAC Assay Portal.

How the pathway is wired:
- PSD95 [endoplasmic reticulum] -> PSD95 [golgi apparatus] (promoted by AKT1)
- PSD95 [golgi apparatus] + cAMP -> PSD95:NTRK2 complex (promoted by NTRK2)
- PSD95:NTRK2 complex -> NTRK2:GRIN1:PSD95 complex (dashed line)
- BDNF -> NTRK2 (dashed line)
- NTRK2 -> SHC1:SOS1:GRB2:GAB2:GAB1 complex
- NTRK2 -> PLCG1
- SHC1:SOS1:GRB2:GAB2:GAB1 complex -> (N-RAS, KRAS, H-RAS)
- (N-RAS, KRAS, H-RAS) -> BRAF
- (N-RAS, KRAS, H-RAS) -> PIK3CG
- BRAF -> MAP2K1
- MAP2K1 -> MAPK3
- MAPK3 -> MKNK1
- MAPK3 -> RPS6KA1
- MKNK1 -> EIF4EBP1 (dashed line)
- EIF4EBP1 drives transcription or translation of (ARC, HOMER1, EEF2K, BDNF)
- RPS6KA1 -> CREB1
- CREB1 drives transcription or translation of (ARC, HOMER1, EEF2K, BDNF)
- PIK3CG -> AKT1
- AKT1 -| TSC1:TSC2 complex
- TSC1:TSC2 complex -| RHEB
- RHEB -> MTOR
- MTOR -> EIF4EBP1
- MTOR -> RPS6KB1
- PLCG1 -> DAG
- PLCG1 -> IP3
- DAG -> PKC
- PKC -> TRPC6:TRPC3 complex
- TRPC6:TRPC3 complex -> Ca²⁺
- Ca²⁺ -> BDNF (dashed line)
- Ca²⁺ -> ADCY1
- ADCY1 -> cAMP
- cAMP -> CREB1
- IP3 -> endoplasmic reticulum
- endoplasmic reticulum -> Ca²⁺

Members (32): EIF4EBP1, MAP2K1, TSC1, CREB1, SHC1, SOS1, TRPC6, GRB2, N-RAS, TSC2, BDNF, RHEB, PLCG1, RPS6KB1, ARC, GAB2, PIK3CG, AKT1, HOMER1, BRAF, MAPK3, EEF2K, RPS6KA1, MTOR, GAB1, MKNK1, TRPC3, NTRK2, ADCY1, GRIN1, KRAS, H-RAS

Compounds: DAG, cAMP, Ca²⁺, IP3

Diagram labels: Synapse; Golgi; (and transport of other synaptic proteins); Neuron
Notes on components:
- DAG: diacylglycerol
- IP3: Inositol 1, 4, 5- triphosphate
- PKC: protein kinase C
References:
- Yoshii A et al. (2010) Postsynaptic BDNF-TrkB signaling in synapse maturation, plasticity, and disease. Dev Neurobiol. PMID 20186705